Organism: Homo sapiens

Predicted complexes listed under this subunit:
1. SRGN, GZMB, [this subunit] [CFinder, Compleat]

Subunit: PRF1